One subsystem of Gut microbiome atlas model msp_1023, a genome-scale metabolic model of unclassified Candidatus Gastranaerophilales (metagenomic species pangenome msp_1023): 6 reactions.
The model file names no subsystems; reactions are grouped by the subsystem or pathway that their identifiers have in BiGG, VMH, KEGG or MetaCyc, so a group may be only a fragment of its pathway.

1. D-Glucitol:NAD+ 2-oxidoreductase, EC 1.1.1.14, 1.1.1.15
   NAD + Sorbitol <-> NADH + H+ + D-Fructose  (cytosol)

2. D-Mannose 6-phosphate 1,6-phosphomutase, EC 5.4.2.8
   D-mannose-6-phosphate <-> D-Mannose1-phosphate  (cytosol)

3. GTP:alpha-D-mannose-1-phosphate guanylyltransferase, EC 2.7.7.13
   GTP + D-Mannose1-phosphate <-> PPi + GDP-mannose  (cytosol)

4. GDPmannose 4,6-hydro-lyase, EC 4.2.1.47
   GDP-mannose -> H2O + GDP-4-dehydro-D-rhamnose  (cytosol)

5. L-Fuculose-1-phosphate lactaldehyde-lyase, EC 4.1.2.17
   L-Fuculose1-phosphate <-> Glycerone-phosphate + L-Lactaldehyde  (cytosol)

6. D-Fructose 1-phosphate D-glyceraldehyde-3-phosphate-lyase, EC 4.1.2.13
   D-fructose-1-phosphate -> Glycerone-phosphate + D-Glyceraldehyde  (cytosol)

Subsystem: Fructose and mannose metabolism